Coenzyme A biosynthesis in Xanthomonas pisi

Class: Cofactor biosynthesis. Proteins placed by automatic annotation (unreviewed entries).

Sub-pathway: CoA from (R)-pantothenate
Step 1 of 5: pantothenate kinase (EC 2.7.1.33). Genes: coaX (XpiCFBP4643_21275, A0A2S7CTZ7)
  (R)-pantothenate + ATP = (R)-4'-phosphopantothenate + ADP + H(+) [RHEA:16373]
Step 3 of 5: phosphopantothenoylcysteine decarboxylase (EC 4.1.1.36); phosphopantothenate--cysteine ligase (CTP) (EC 6.3.2.5). Genes: coaBC (XpiCFBP4643_19165, A0A2S7CYD0)
  N-[(R)-4-phosphopantothenoyl]-L-cysteine + H(+) = (R)-4'-phosphopantetheine + CO2 [RHEA:16793]
  (R)-4'-phosphopantothenate + L-cysteine + CTP = N-[(R)-4-phosphopantothenoyl]-L-cysteine + CMP + diphosphate + H(+) [RHEA:19397]
Step 4 of 5: pantetheine-phosphate adenylyltransferase (EC 2.7.7.3). Genes: coaD (XpiCFBP4643_21700, A0A2S7CSW2)
  (R)-4'-phosphopantetheine + ATP + H(+) = 3'-dephospho-CoA + diphosphate [RHEA:19801]
Step 5 of 5: dephospho-CoA kinase (EC 2.7.1.24). Genes: coaE (XpiCFBP4643_17630, A0A2S7CZA5)
  3'-dephospho-CoA + ATP = ADP + CoA + H(+) [RHEA:18245]
